Organism: Paenibacillus zeisoli. Proteins placed by automatic annotation (unreviewed entries).

Sub-pathway: IMP from hypoxanthine
Step 1 of 1: hypoxanthine phosphoribosyltransferase (EC 2.4.2.8). Genes: hpt (EJP77_20195, A0A433X0W5)
  IMP + diphosphate = hypoxanthine + 5-phospho-alpha-D-ribose 1-diphosphate [RHEA:17973]
  GMP + diphosphate = guanine + 5-phospho-alpha-D-ribose 1-diphosphate [RHEA:25424]

Pathway: IMP biosynthesis via salvage pathway (purine metabolism) in Paenibacillus zeisoli.
